Cell wall organisation > sporopollenin
Schrenkiella parvula, MapMan bin assignment (PLAZA 5.0)

Identifier: 21.8
Parent bin: Cell wall organisation
Child terms with annotated genes: Cell wall organisation > sporopollenin > biosynthesis (11); Cell wall organisation > sporopollenin > export (1); Cell wall organisation > sporopollenin > exine wall formation (3)

Cell wall organisation > sporopollenin > biosynthesis (11):
- Sp5g24580
- Sp6g22980
- Sp1g01010
- Sp2g01680
- Sp6g00100
- Sp7g32620
- Sp7g33200
- Sp1g22750
- Sp5g23620
- Sp6g17960
- Sp3g10210

Cell wall organisation > sporopollenin > export (1):
- Sp3g11390

Cell wall organisation > sporopollenin > exine wall formation (3):
- Sp6g30630
- Sp5g10660
- Sp3g07550
